Clusters of the STRING functional association network
Organism: Monodelphis domestica
Each line gives the genes, then the name.

PRSS8, TMPRSS11D, SAMSN1, F6RYT7_MONDO, TMPRSS13, LOC100019309, DEF8 -> Mixed, incl. SAM/SH3 domain-containing, and Multiheme cytochrome superfamily
PLAU, FGA, FGG, SERPINA6, F10, F7, AMBP, APOH, F12, F11, SERPINB11, SERPINB7, F13A1, HABP2, PLAT, TFPI, LOC100024653, LOC100024568, F13B, F9, HRG, SERPINI1, ITIH5, ITIH2, SERPIND1, HPX, PROC, FGL1, AFM, SCAI, F2, F6ZZG1_MONDO, THBD, F6VB36_MONDO, ITIH3, F6TPD8_MONDO, CRP, AHSG, F6VJ37_MONDO, AFP, F3, SERPINE1, PINLYP, SERPINB2, LOC100023655, FETUB, FGB, KLKB1, PROCR, ITIH4, SERPINE2, GC, PLG, ITIH1, PLAUR, ENSMODP00000056278, SERPINC1, SHBG, AZGP1 -> Formation of Fibrin Clot (Clotting Cascade), and Serine-type endopeptidase inhibitor activity
PLAU, FGA, FGG, SERPINA6, F10, F7, AMBP, APOH, F12, F11, SERPINB11, F13A1, HABP2, PLAT, TFPI, LOC100024568, F13B, F9, HRG, SERPINI1, ITIH2, SERPIND1, HPX, PROC, FGL1, AFM, F2, F6ZZG1_MONDO, THBD, F6VB36_MONDO, ITIH3, CRP, AHSG, F6VJ37_MONDO, AFP, F3, SERPINE1, PINLYP, SERPINB2, LOC100023655, FETUB, FGB, KLKB1, PROCR, ITIH4, SERPINE2, GC, PLG, PLAUR, SERPINC1, SHBG, AZGP1 -> Mixed, incl. Formation of Fibrin Clot (Clotting Cascade), and Dissolution of Fibrin Clot
PLAU, FGA, FGG, F10, F7, AMBP, APOH, F12, F11, SERPINB11, F13A1, HABP2, PLAT, TFPI, LOC100024568, F13B, F9, HRG, SERPINI1, ITIH2, SERPIND1, HPX, PROC, FGL1, F2, F6ZZG1_MONDO, THBD, F6VB36_MONDO, ITIH3, AHSG, F6VJ37_MONDO, AFP, F3, SERPINE1, PINLYP, SERPINB2, FETUB, FGB, KLKB1, PROCR, ITIH4, SERPINE2, GC, PLG, PLAUR, SERPINC1 -> Mixed, incl. Formation of Fibrin Clot (Clotting Cascade), and Dissolution of Fibrin Clot
PLAU, FGA, FGG, F10, F7, AMBP, APOH, F12, F11, F13A1, PLAT, TFPI, LOC100024568, F13B, F9, HRG, ITIH2, SERPIND1, HPX, PROC, FGL1, F2, THBD, F6VB36_MONDO, ITIH3, AHSG, F6VJ37_MONDO, AFP, F3, SERPINE1, SERPINB2, FETUB, FGB, KLKB1, PROCR, ITIH4, SERPINE2, GC, PLG, PLAUR, SERPINC1 -> Formation of Fibrin Clot (Clotting Cascade), and Dissolution of Fibrin Clot
FGA, FGG, AMBP, APOH, F12, F13A1, LOC100024568, F13B, HRG, ITIH2, SERPIND1, HPX, F2, F6VB36_MONDO, AHSG, F6VJ37_MONDO, AFP, FETUB, FGB, KLKB1, ITIH4, GC, PLG -> Mixed, incl. Common Pathway of Fibrin Clot Formation, and Serum albumin
FGA, FGG, AMBP, APOH, F12, HRG, SERPIND1, HPX, F2, F6VB36_MONDO, AHSG, F6VJ37_MONDO, AFP, FGB, KLKB1, GC, PLG -> Mixed, incl. Fibrinolysis, and Serum albumin
FGA, FGG, AMBP, APOH, SERPIND1, HPX, F2, F6VB36_MONDO, AHSG, FGB -> Mixed, incl. Fibrinogen, and Acute phase
FGA, FGG, AMBP, F2, FGB -> Fibrinogen, and Acute phase
PLAU, F10, F7, F11, PLAT, TFPI, F9, PROC, THBD, F3, SERPINE1, SERPINB2, PROCR, SERPINE2, PLAUR, SERPINC1 -> Extrinsic Pathway of Fibrin Clot Formation, and Dissolution of Fibrin Clot
F10, F7, TFPI, F9, F3, SERPINC1 -> Extrinsic Pathway of Fibrin Clot Formation
PLAU, PLAT, SERPINE1, SERPINB2, PLAUR -> Protease inhibitor complex, and Urokinase plasminogen activator signaling pathway
SERPINA6, AFM, CRP, LOC100023655, SHBG, AZGP1 -> Mixed, incl. Complement component C1q complex binding, and Serum albumin, conserved site
LOC100619446, LOC100025102, F7BXY2_MONDO, PRSS12, LOC103099908 -> Serpin B9/maspin, and Proteinase inhibitor I1, Kazal-type, metazoa
LOC100023342, LOC100619169, ENSMODP00000043913, ENSMODP00000053988, ENSMODP00000054048 -> Proteinase inhibitor I2, Kunitz, conserved site, and Peptidase S1A, chymotrypsin family
CPE, CPN1, CPM, CPA1, CPA5, LXN, CPO, CARF, CPB1, CPA3, H9H8A5_MONDO, CPA6, CPB2, TRIL -> Zn_pept, and Cellular response to potassium ion
CPE, CPN1, CPB1, H9H8A5_MONDO, CPA6, CPB2 -> Zn_pept
CPA1, CPA5, LXN, CARF, CPA3 -> Carboxypeptidase activation peptide, and Cellular response to potassium ion
KLK11, TULP1, TUB, LOC103092918, ENSMODP00000058022 -> Tubby, C-terminal, conserved site, and Cell wall disruption in another organism
SERPINA10, TBX22, BOK, LOC100016966, PROZ -> Mixed, incl. Negative regulation of membrane depolarization, and Peptidase S1A, coagulation factor VII/IX/X/C/Z
MARCO, F7CIY3_MONDO, MBL2, F7F4E8_MONDO, C3, C4BPB, LOC103096413, SCGB3A2, OVOL2, NKX2-4, C5AR2, MASP1, SFTPC, CFP, MASP2, LOC100026485, LOC100019669, C2, SFTPB, C1QC, C1S, C1R, PLBD1, SERPING1, COLEC12, LOC100022070, LOC100022049, F7C5M9_MONDO, CFI, F6T2L3_MONDO, LOC103093588, LOC103094472, COL8A2, C4BPA, COLEC10, LOC100016303, LOC103096973, C1QB, COL26A1, C1QA, SPHKAP, MSR1, LOC100025543, CD59, ENSMODP00000052134, LOC100028784, FCN3, C3AR1, C1QTNF7, COLEC11, ENSMODP00000060168, LOC100016501 -> Mixed, incl. Complement activation, and Signal regulatory protein family interactions
MBL2, C3, C4BPB, LOC103096413, C5AR2, MASP1, CFP, MASP2, LOC100026485, LOC100019669, C2, C1QC, C1S, C1R, PLBD1, SERPING1, LOC100022070, LOC100022049, F7C5M9_MONDO, CFI, LOC103093588, LOC103094472, C4BPA, COLEC10, C1QB, C1QA, SPHKAP, LOC100025543, LOC100028784, FCN3, C3AR1, COLEC11 -> Complement activation, and Anaphylatoxin chemotactic receptor, C3a/C5a1/C5a2
MBL2, C3, LOC103096413, C5AR2, MASP1, CFP, MASP2, LOC100026485, LOC100019669, C2, C1QC, C1S, C1R, SERPING1, LOC100022070, LOC100022049, F7C5M9_MONDO, CFI, LOC103094472, COLEC10, C1QB, C1QA, LOC100025543, LOC100028784, FCN3, C3AR1, COLEC11 -> Complement activation
MBL2, MASP1, MASP2, C1QC, C1S, C1R, SERPING1, F7C5M9_MONDO, COLEC10, C1QB, C1QA, LOC100025543, FCN3, COLEC11 -> Complement activation, lectin pathway, and Synapse pruning
INO80, ACTR5, INO80C, TFPT, NFRKB, INO80B, RUVBL1, ACTR8, EP400, INO80E, SRCAP, VPS72, ACTL6A, RUVBL2, CFDP1, H2AZ2, ACTR6, ZNHIT1, INO80D -> INO80-type complex, and Vps72/YL1, C-terminal
C1QC, C1S, C1R, SERPING1, F7C5M9_MONDO, C1QB, C1QA -> Synapse pruning, and Peptidase S1A, complement C1r/C1S/mannan-binding
C3, LOC103096413, C5AR2, CFP, LOC100026485, C2, CFI, LOC103094472, LOC100028784, C3AR1 -> Activation of C3 and C5, and Anaphylatoxin chemotactic receptor, C3a/C5a1/C5a2
INO80, ACTR5, INO80C, TFPT, NFRKB, RUVBL1, ACTR8, INO80E, ACTL6A, RUVBL2 -> Ino80 complex
C3, CFP, LOC100026485, C2, CFI -> Activation of C3 and C5, and Complement component C3b binding
C4BPB, PLBD1, LOC103093588, C4BPA, SPHKAP -> Regulation of complement activation, classical pathway, and Phospholipase B
ACTR5, INO80C, RUVBL1, ACTR8, RUVBL2 -> Ino80 complex
MARCO, F7CIY3_MONDO, F7F4E8_MONDO, SCGB3A2, NKX2-4, SFTPC, SFTPB, COLEC12, F6T2L3_MONDO, COL8A2, LOC100016303, LOC103096973, COL26A1, MSR1, ENSMODP00000052134, C1QTNF7, ENSMODP00000060168, LOC100016501 -> Mixed, incl. Signal regulatory protein family interactions, and Alveolar lamellar body
MARCO, COLEC12, F6T2L3_MONDO, COL8A2, LOC103096973, COL26A1, MSR1, ENSMODP00000052134, C1QTNF7, ENSMODP00000060168 -> Collagen triple helix repeat (20 copies)
LOC103096973, MSR1, ENSMODP00000052134, C1QTNF7, ENSMODP00000060168 -> ARF7 effector protein C-terminus, and Collagen triple helix repeat (20 copies)
F7F4E8_MONDO, SCGB3A2, SFTPC, SFTPB, LOC100016303 -> Alveolar lamellar body, and Collectin, C-type lectin-like domain
OIT3, F6U7K2_MONDO, PLA2R1, GP2, UMOD, F7AUV1_MONDO, SSC4D, CLEC4F, CLEC1A, MRC1, PRDM2, CLEC4G, K7E134_MONDO, CD5L, LOC100019250, ENSMODP00000055515, MRC2, ENSMODP00000057838 -> Mixed, incl. Scavenger receptor Cys-rich, and Fibronectin type 2 domain
PLA2R1, GP2, UMOD, F7AUV1_MONDO, SSC4D, MRC1, CLEC4G, K7E134_MONDO, ENSMODP00000055515, MRC2, ENSMODP00000057838 -> Scavenger receptor Cys-rich, and Fibronectin type 2 domain
PLA2R1, MRC1, K7E134_MONDO, ENSMODP00000055515, MRC2 -> Fibronectin type 2 domain, and Scavenger receptor Cys-rich
OIT3, F6U7K2_MONDO, CLEC4F, CLEC1A, PRDM2, CD5L, LOC100019250 -> Mixed, incl. Natural killer cell receptor-like, C-type lectin-like domain, and CD209-like, C-type lectin-like domain
LOC100030606, WFDC8, AEBP1, WFDC2, HEATR6, LOC103099083, WFDC3, ELP, TP53TG5, ENSMODP00000053680 -> Mixed, incl. Elafin-like superfamily, and Insemination
